A KEGG organism pathway
Organism: Peptostreptococcus equinus (Prokaryotes > Bacteria > Clostridia > Peptostreptococcus)
Genes are placed on KEGG's reference pathway by orthology. The organism may not use every step.

## Interactions and regulation (reference wiring, genes placed by orthology)
* Key: -> activation, -| inhibition, => induced expression, =| repressed expression, --- binding, -+- dissociation, ..> indirect effect, -/- lost interaction, ... state change.
* O0R46_08155 [nisR] => O0R46_08155 [nisR]; O0R46_08140 [nisF]

## Genes
* ribD (O0R46_01455): bifunctional diaminohydroxyphosphoribosylaminopyrimidine deaminase/5-amino-6-(5-phosphoribosylamino)uracil reductase RibD [K11752; EC 3.5.4.26, 1.1.1.193]
* O0R46_05090: response regulator transcription factor [K14983]
* O0R46_10060: YidC/Oxa1 family membrane protein insertase [K03217]
* secE (O0R46_09725): preprotein translocase subunit SecE [K03073]
* secG (O0R46_07410): preprotein translocase subunit SecG [K03075]
* secY (O0R46_09525): preprotein translocase subunit SecY [K03076]
* yajC (O0R46_03365): preprotein translocase subunit YajC [K03210]
* secA (O0R46_08765): preprotein translocase subunit SecA [K03070; EC 7.4.2.8]
* ftsY (O0R46_05905): signal recognition particle-docking protein FtsY [K03110]
* ffh (O0R46_05895): signal recognition particle protein [K03106; EC 3.6.5.4]
* O0R46_08155: response regulator transcription factor [K20488]
* O0R46_08140: lantibiotic protection ABC transporter ATP-binding subunit [K20490]

## Compounds on the reference map, across all species
Oxygen; Orthophosphate; Sulfate; Succinate semialdehyde; 4-Aminobutanoate; L-Noradrenaline; L-Adrenaline; L-Fucose; N-Butyryl-L-homoserine lactone; N-(3-Oxooctanoyl)homoserine lactone; N-Heptanoylhomoserine lactone; N-(3-Hydroxy-7-cis-tetradecenoyl)homoserine lactone; 2-Heptyl-3-hydroxy-quinolone; AI-2; 3',5'-Cyclic diGMP; CAI-1; N-Acyl-L-homoserine lactone; cis-11-Methyl-2-dodecenoic acid; 2-Heptyl-4(1H)-quinolone; N-(4-Coumaroyl)-L-homoserine lactone; (4S)-4-Hydroxy-5-phosphooxypentane-2,3-dione; N-(3-Hydroxybutanoyl)-L-homoserine lactone; N-Hexanoyl-L-homoserine lactone; N-(3-Oxohexanoyl)-L-homoserine lactone; N-Octanoyl-L-homoserine lactone; N-3-Hydroxyoctanoyl-L-homoserine lactone; N-3-Oxo-dodecanoyl-L-homoserine lactone; cis-2-Dodecenoic acid; AIP-1; CSP; CSP; Blp; SHP2; SHP3; cCF10; iCF10; cAD1; iAD1; ComX pheromone; PhrA pentapeptide; PhrC pentapeptide; PhrE pentapeptide; PhrF pentapeptide; PhrG pentapeptide; PhrH pentapeptide; PhrK pentapeptide; NprX peptide; PapR peptide; AIP-2; AIP-3; AIP-4; AgrD peptide; AgrD1 peptide; GBAP; R-THMF

This pathway is Quorum sensing - Peptostreptococcus equinus.
KEGG pathway peb02024
Class: Cellular Processes > Cellular community - prokaryotes

Quorum sensing (QS) is a regulatory system that allows bacteria to share information about cell density and adjust gene expression accordingly. All QS bacteria produce and release chemical signal molecules called autoinducers (AIs) that increase in concentration as a function of cell density. The most commonly studied AIs belong to one of the following three categories: acylated homoserine lactones, also referred to as AI-1, used by Gram-negative bacteria; peptide signals, used by Gram-positive bacteria; and AI-2, used by both Gram-negative and Gram-positive bacteria. QS can be divided into at least 4 steps: production of AIs by the bacterial cell; release of AIs, either actively or passively, into the surrounding environment; recognition of AIs by specific receptors; and leading to changes in gene regulation once they exceed a threshold concentration. The processes controlled by QS include virulence, competence, conjugation, antibiotic production, motility, sporulation, and biofilm formation.

## Related pathways
* Flagellar assembly
